A KEGG organism pathway
Organism: Xiphophorus couchianus (Monterrey platyfish) (Eukaryotes > Animals > Fishes > other Teleostei)
The steps and any description are KEGG's general ones. This genome's genes are matched to them by orthology.

Interactions and regulation (reference wiring, genes placed by orthology):
* Key: -> activation, -| inhibition, => induced expression, =| repressed expression, --- binding, -+- dissociation, ..> indirect effect, -/- lost interaction, ... state change.
* dchs1b -> the complex of wwc1 + nf2b/nf2a + frmd6/114151771 [FRMD1] (indirect effect)
* rassf1 -> stk3
* stk3 -> lats2/lats1; mob1a (phosphorylation)
* lats2/lats1 -| yap1/114153416 [YAP1] (phosphorylation)
* rassf6 -| stk3
* fat4 -> the complex of wwc1 + nf2b/nf2a + frmd6/114151771 [FRMD1] (indirect effect)
* csnk1e -> the complex of wwc1 + nf2b/nf2a + frmd6/114151771 [FRMD1] (indirect effect)
* wwc1 -> the complex of sav1 + stk3 (indirect effect)
* rassf4a/rassf2b -| stk3
* limd1a/wtip/ajuba -| sav1; lats2/lats1
* yap1/114153416 [YAP1] --- tead3b group (tead3b, tead1b, tead3a, tead4, tead1a)
* dchs1b -> the complex of wwc1 + nf2b/nf2a (indirect effect)
* fat4 -> the complex of wwc1 + nf2b/nf2a (indirect effect)
* csnk1e -> the complex of wwc1 + nf2b/nf2a (indirect effect)
* wwc1 -> the complex of sav1 + stk3 (indirect effect)
* lats2/lats1 -| yap1/114153416 [YAP1]
* pak1 -> tead3b group (indirect effect)

Genes:
* pak1 (114161941): serine/threonine-protein kinase PAK 1 [K04409; EC 2.7.11.1]
* stk3 (114155406): serine/threonine-protein kinase 3 isoform X1 [K04412]
* mob1a (114154889): MOB kinase activator 1A [K06685]
* lats2 (114147688): serine/threonine-protein kinase LATS2 [K08791; EC 2.7.11.1]
* lats1 (114158596): serine/threonine-protein kinase LATS1 [K08791; EC 2.7.11.1]
* csnk1e (114159847): casein kinase I [K08960; EC 2.7.11.1]
* csnk1e (114161839): casein kinase I-like [K08960; EC 2.7.11.1]
* tead3b (114135271): transcriptional enhancer factor TEF-5 isoform X1 [K09448]
* tead1b (114142924): transcriptional enhancer factor TEF-1 isoform X1 [K09448]
* tead3a (114150943): transcriptional enhancer factor TEF-5-like isoform X1 [K09448]
* tead4 (114153221): transcriptional enhancer factor TEF-3-like [K09448]
* tead1a (114161634): transcriptional enhancer factor TEF-1-like [K09448]
* rassf1 (114135350): Ras association domain-containing protein 1 [K09850]
* rassf1 (114135648): Ras association domain-containing protein 1 [K09850]
* rassf4a (114137799): Ras association domain-containing protein 2/4 [K09851]
* rassf2b (114154289): Ras association domain-containing protein 2/4 [K09851]
* rassf6 (114149982): Ras association domain-containing protein 6 [K09854]
* dchs1b (114153001): protocadherin-16-like [K16507]
* fat4 (114138984): protocadherin Fat 4 [K16669]
* limd1a (114142158): LIM domain-containing protein 1 [K16682]
* wtip (114142910): Wilms tumor protein 1-interacting protein [K16682]
* ajuba (114156804): LIM domain-containing protein ajuba-like [K16682]
* nf2b (114152795): merlin [K16684]
* nf2a (114154483): merlin [K16684]
* wwc1 (114152998): protein KIBRA [K16685]
* sav1 (114134414): scaffold protein salvador [K16686]
* 114153416: transcriptional coactivator YAP1 [K16687]
* yap1 (114161920): transcriptional coactivator YAP1 [K16687]
* 114151771: FERM domain-containing protein 6-like [K16821]
* frmd6 (114134088): FERM domain-containing protein 6 [K16822]

This pathway is Hippo signaling pathway - multiple species - Xiphophorus couchianus (Monterrey platyfish).
KEGG pathway xco04392
Class: Environmental Information Processing > Signal transduction
